MapMan bin: Photosynthesis > photophosphorylation > photosystem II > repair and reassembly cycle > stabilizing factor (ELIP)
Species: Utricularia gibba
Database: MapMan bin assignment (PLAZA 5.0)
Identifier: 1.1.1.4.3
Parent bin: Photosynthesis > photophosphorylation > photosystem II > repair and reassembly cycle

Genes assigned to this bin (1):
- unitig_748.g8326
